Murein Recycling in Actinoplanes utahensis NRRL 12052
Subsystem of EMBL GEMs Actinoplanes utahensis NRRL 12052, a genome-scale metabolic model of Actinoplanes utahensis NRRL 12052. It holds 23 reactions and 12 genes.
The model file names no subsystems; reactions are grouped by the subsystem or pathway that their identifiers have in BiGG, VMH, KEGG or MetaCyc, so a group may be only a fragment of its pathway.

1. D-alanine-D-alanine dipeptidase (ALAALAD), EC 3.4.13.22
   D-Alanyl-D-alanine + H2O -> 2 D-Alanine  (cytosol)
   Genes: WP_043526137.1

2. Murein D,D-endopeptidase (murein5px4p) (periplasm) (MDDEP3pp)
   H2O + Two disacharide linked murein units, pentapeptide crosslinked tetrapeptide (A2pm->D-ala) (middle of chain) -> Two linked disacharide pentapeptide and tetrapeptide murein units (uncrosslinked, middle of chain)  (periplasm)
   Genes: WP_052163661.1

3. Murein D,D-endopeptidase (murein4px4px4p) (periplasm) (MDDEP4pp)
   H2O + Three disacharide linked murein units (tetrapeptide crosslinked tetrapeptide (A2pm->D-ala) & tetrapeptide corsslinked tetrapeptide (A2pm->D-ala)) (middle of chain) -> Three disacharide linked murein units (tetrapeptide crosslinked tetrapeptide (A2pm->D-ala), one uncrosslinked tetrapaptide) (middle of chain)  (periplasm)
   Genes: WP_052163661.1

4. Murein lytic transglycosylase (murein4px4p4p) (periplasm) (MLTGY4pp)
   Three disacharide linked murein units (tetrapeptide crosslinked tetrapeptide (A2pm->D-ala), one uncrosslinked tetrapaptide) (middle of chain) -> N-Acetyl-D-glucosamine(anhydrous)N-Acetylmuramyl-tetrapeptide + Two disacharide linked murein units, tetrapeptide corsslinked tetrapeptide (A2pm->D-ala) (middle of chain)  (periplasm)
   Genes: WP_084000109.1

5. GlcNAc-anhMurNAc tetrapeptide transport in via proton symport (periplasm) (AGM4Pt2pp)
   N-Acetyl-D-glucosamine(anhydrous)N-Acetylmuramyl-tetrapeptide [periplasm] + H+ [periplasm] -> N-Acetyl-D-glucosamine(anhydrous)N-Acetylmuramyl-tetrapeptide [cytosol] + H+ [cytosol]

6. N-Acetyl-D-glucosamine(anhydrous)N-Acetylmuramyl-tetrapeptide amidase (AGM4PA)
   N-Acetyl-D-glucosamine(anhydrous)N-Acetylmuramyl-tetrapeptide + H2O -> L-alanine-D-glutamate-meso-2,6-diaminoheptanedioate-D-alanine + N-Acetyl-D-glucosamine(anhydrous)N-Acetylmuramic acid  (cytosol)
   Genes: WP_043526700.1

7. Tetrapeptide L,D-carboxypeptidase (4PCP)
   L-alanine-D-glutamate-meso-2,6-diaminoheptanedioate-D-alanine + H2O -> L-alanine-D-glutamate-meso-2,6-diaminoheptanedioate + D-Alanine  (cytosol)

8. UDP-N-acetylmuramate:L-alanyl-gamma-D-glutamyl-meso-diaminopimelate ligase (UM3PL)
   L-alanine-D-glutamate-meso-2,6-diaminoheptanedioate + ATP + UDP-N-acetylmuramate -> ADP + H+ + Phosphate + UDP-N-acetylmuramoyl-L-alanyl-D-gamma-glutamyl-meso-2,6-diaminopimelate  (cytosol)

9. N-Acetyl-D-glucosamine(anhydrous)N-Acetylmuramyl beta -1,4-N-acetylglucosaminidase (AGMH)
   N-Acetyl-D-glucosamine(anhydrous)N-Acetylmuramic acid + H2O -> N-Acetyl-D-glucosamine + 1,6-anhydrous-N-Acetylmuramate  (cytosol)
   Genes: WP_043521696.1 or WP_043525371.1 or WP_043525941.1 or WP_043527368.1

10. N-acetylglucosamine kinase (ACGAMK), EC 2.7.1.59
   N-Acetyl-D-glucosamine + ATP -> N-Acetyl-D-glucosamine 6-phosphate + ADP + H+  (cytosol)

11. 1,6-anhydrous-N-Acetylmuramate kinase (ANHMK)
   1,6-anhydrous-N-Acetylmuramate + ATP + H2O -> N-acetylmuramate 6-phosphate + ADP + H+  (cytosol)

12. N-Acetyl-D-glucosamine(anhydrous)N-Acetylmuramyl-tetrapeptide beta -1,4-N-acetylglucosaminidase (AGM4PH)
   N-Acetyl-D-glucosamine(anhydrous)N-Acetylmuramyl-tetrapeptide + H2O -> N-Acetyl-D-glucosamine + 1,6-anhydrous-N-Acetylmuramyl-tetrapeptide  (cytosol)
   Genes: WP_043521696.1 or WP_043525371.1 or WP_043525941.1 or WP_043527368.1

13. Anhydrous-N-Acetylmuramyl-tetrapeptide amidase (AM4PA)
   1,6-anhydrous-N-Acetylmuramyl-tetrapeptide + H2O -> L-alanine-D-glutamate-meso-2,6-diaminoheptanedioate-D-alanine + 1,6-anhydrous-N-Acetylmuramate  (cytosol)
   Genes: WP_043526700.1

14. Murein D,D-endopeptidase (murein4px4p) (periplasm) (MDDEP1pp)
   H2O + Two disacharide linked murein units, tetrapeptide corsslinked tetrapeptide (A2pm->D-ala) (middle of chain) -> Two linked disacharide tetrapeptide murein units (uncrosslinked, middle of chain)  (periplasm)
   Genes: WP_052163661.1

15. Murein lytic transglycosylase (murein4p4p) (periplasm) (MLTGY1pp)
   Two linked disacharide tetrapeptide murein units (uncrosslinked, middle of chain) -> 2 N-Acetyl-D-glucosamine(anhydrous)N-Acetylmuramyl-tetrapeptide  (periplasm)
   Genes: WP_084000109.1

16. Murein L,D-endopeptidase (murein3px3p) (periplasm) (MLDEP1pp)
   H2O + Two disacharide linked murein units, tripeptide crosslinked tripeptide (A2pm->A2pm) (middle of chain) -> Two linked disacharide tripeptide murein units (uncrosslinked, middle of chain)  (periplasm)
   Genes: WP_043522172.1 or WP_043527440.1 or WP_043530970.1 or WP_052164000.1

17. Murein lytic transglycosylase (murein3p3p) (periplasm) (MLTGY3pp)
   Two linked disacharide tripeptide murein units (uncrosslinked, middle of chain) -> 2 N-Acetyl-D-glucosamine(anhydrous)N-Acetylmuramyl-tripeptide  (periplasm)
   Genes: WP_084000109.1

18. GlcNAc-anhMurNAc tripeptide transport in via proton symport (periplasm) (AGM3Pt2pp)
   N-Acetyl-D-glucosamine(anhydrous)N-Acetylmuramyl-tripeptide [periplasm] + H+ [periplasm] -> N-Acetyl-D-glucosamine(anhydrous)N-Acetylmuramyl-tripeptide [cytosol] + H+ [cytosol]

19. N-Acetyl-D-glucosamine(anhydrous)N-Acetylmuramyl-tripeptide amidase (AGM3PA)
   N-Acetyl-D-glucosamine(anhydrous)N-Acetylmuramyl-tripeptide + H2O -> L-alanine-D-glutamate-meso-2,6-diaminoheptanedioate + N-Acetyl-D-glucosamine(anhydrous)N-Acetylmuramic acid  (cytosol)
   Genes: WP_043526700.1

20. N-Acetyl-D-glucosamine(anhydrous)N-Acetylmuramyl-tripeptide beta -1,4-N-acetylglucosaminidase (AGM3PH)
   N-Acetyl-D-glucosamine(anhydrous)N-Acetylmuramyl-tripeptide + H2O -> N-Acetyl-D-glucosamine + 1,6-anhydrous-N-Acetylmuramyl-tripeptide  (cytosol)
   Genes: WP_043521696.1 or WP_043525371.1 or WP_043525941.1 or WP_043527368.1

21. Anhydrous-N-Acetylmuramyl-tripeptide amidase (AM3PA)
   1,6-anhydrous-N-Acetylmuramyl-tripeptide + H2O -> L-alanine-D-glutamate-meso-2,6-diaminoheptanedioate + 1,6-anhydrous-N-Acetylmuramate  (cytosol)
   Genes: WP_043526700.1

22. Murein L,D-endopeptidase (murein5px3p) (periplasm) (MLDEP2pp)
   H2O + Two disacharide linked murein units, pentapeptide corsslinked tripeptide (A2pm->A2pm) (middle of chain) -> Two linked disacharide pentapeptide and tripeptide murein units (uncrosslinked, middle of chain)  (periplasm)
   Genes: WP_043522172.1 or WP_043527440.1 or WP_043530970.1 or WP_052164000.1

23. Murein lytic transglycosylase (murein4p3p) (periplasm) (MLTGY2pp)
   Two linked disacharide tetrapeptide and tripeptide murein units (uncrosslinked, middle of chain) -> N-Acetyl-D-glucosamine(anhydrous)N-Acetylmuramyl-tripeptide + N-Acetyl-D-glucosamine(anhydrous)N-Acetylmuramyl-tetrapeptide  (periplasm)
   Genes: WP_084000109.1